AMP biosynthesis via salvage pathway in Tolypocladium paradoxum

Class: Purine metabolism. Proteins placed by automatic annotation (unreviewed entries).

Sub-pathway: AMP from adenine
Step 1 of 1: adenine phosphoribosyltransferase (EC 2.4.2.7). Genes: TPAR_05333 (A0A2S4KWC9)
  AMP + diphosphate = 5-phospho-alpha-D-ribose 1-diphosphate + adenine [RHEA:16609]

Sub-pathway: AMP from adenosine
Step 1 of 1: adenosine kinase (EC 2.7.1.20). Genes: TPAR_04979 (A0A2S4KXB1)
  adenosine + ATP = AMP + ADP + H(+) [RHEA:20824]
